UMP biosynthesis via de novo pathway in Aspergillus chevalieri

Class: Pyrimidine metabolism. Proteins placed by automatic annotation (unreviewed entries).

Sub-pathway: (S)-dihydroorotate from bicarbonate
Step 2 of 3: aspartate carbamoyltransferase (EC 2.1.3.2); carbamoyl-phosphate synthase (glutamine-hydrolyzing) (EC 6.3.5.5); carbamoyl-phosphate synthase (ammonia) (EC 6.3.4.16); glutaminase (EC 3.5.1.2). Genes: ACHE_60114A (A0A7R7ZQ27)
  carbamoyl phosphate + L-aspartate = N-carbamoyl-L-aspartate + phosphate + H(+) [RHEA:20013]
  hydrogencarbonate + L-glutamine + 2 ATP + H2O = carbamoyl phosphate + L-glutamate + 2 ADP + phosphate + 2 H(+) [RHEA:18633]
  hydrogencarbonate + NH4(+) + 2 ATP = carbamoyl phosphate + 2 ADP + phosphate + 2 H(+) [RHEA:18029]
  L-glutamine + H2O = L-glutamate + NH4(+) [RHEA:15889]

Sub-pathway: orotate from (S)-dihydroorotate (quinone route)
Step 1 of 1: dihydroorotate dehydrogenase (quinone) (EC 1.3.5.2). Genes: URA9 (ACHE_40612S, A0A7R7VNQ5)
  (S)-dihydroorotate + a quinone = orotate + a quinol [RHEA:30187]

Sub-pathway: UMP from orotate
Step 1 of 2: orotate phosphoribosyltransferase (EC 2.4.2.10). Genes: URA5 (ACHE_40647A, A0A7R7ZN13)
  orotidine 5'-phosphate + diphosphate = orotate + 5-phospho-alpha-D-ribose 1-diphosphate [RHEA:10380]
Step 2 of 2: orotidine-5'-phosphate decarboxylase (EC 4.1.1.23). Genes: URA3 (ACHE_50366A, A0A7R7VS49)
  orotidine 5'-phosphate + H(+) = UMP + CO2 [RHEA:11596]

Not placed at a step:
Other members. Genes: ACHE_30113S (A0A7R7VK23)
